MapMan bin: Protein modification > glycosylation > O-linked glycosylation > hydroxyproline O-linked glycosylation > hydroxyproline-O-galactosyltransferase (HPGT)
Species: Gossypium hirsutum
Database: MapMan bin assignment (PLAZA 5.0)
Identifier: 18.1.2.1.2
Parent bin: Protein modification > glycosylation > O-linked glycosylation > hydroxyproline O-linked glycosylation

Genes assigned to this bin (10):
- Gohir.D08G274400
- Gohir.A09G191800
- Gohir.D06G101500
- Gohir.A03G020000
- Gohir.D03G148900
- Gohir.D11G013900
- Gohir.A06G099300
- Gohir.A08G252800
- Gohir.D09G186200
- Gohir.A11G013700
